Alpha-ribazole biosynthesis in Rhodobacter viridis

Class: Nucleoside biosynthesis. Proteins placed by automatic annotation (unreviewed entries).

Sub-pathway: alpha-ribazole from 5,6-dimethylbenzimidazole
Step 1 of 2: nicotinate-nucleotide--dimethylbenzimidazole phosphoribosyltransferase (EC 2.4.2.21). Genes: cobT (C8J30_12035, A0A318TS69)
  5,6-dimethylbenzimidazole + nicotinate beta-D-ribonucleotide = alpha-ribazole 5'-phosphate + nicotinate + H(+) [RHEA:11196]
